# External stimuli response > toxic compounds > arsenic > arsenate reductase (ACR2)

Organism: Amborella trichopoda
Source: MapMan bin assignment (PLAZA 5.0)

Genes assigned to this bin (1):
- ATR0723G063

Identifier: 26.7.2.1
Parent bin: External stimuli response > toxic compounds > arsenic
